A KEGG organism pathway
Organism: Micropterus salmoides (largemouth bass) (Eukaryotes > Animals > Fishes > other Teleostei)
The steps and any description are KEGG's general ones. This genome's genes are matched to them by orthology.

Interactions and regulation (reference wiring, genes placed by orthology):
119910909 [TNFSF10]/119912960 [TNFSF10] activates hdr/tnfrsfa/119918688 [TNFRSF10A_B].
hdr/tnfrsfa/119918688 [TNFRSF10A_B] activates fadd.
fadd activates casp10 group (casp10, 119902446 [CASP8], 119902447 [CASP8], 119902448 [CASP8]).
casp10 group activates 119896761 [CASP6]/119898911 [CASP6]/119898913 [CASP6], casp3a/119888653 [CASP3], casp7/119914744 [CASP7]/119919358 [CASP7] and bida.
119896761 [CASP6]/119898911 [CASP6]/119898913 [CASP6] inhibits lmnl3 group (lmnl3, lmnb2, lmnb1, 119897136 [LMNA], 119907959 [LMNA]) and actb2 group (actb2, 119881916 [ACTB_G1], 119891579 [ACTB_G1], 119891581 [ACTB_G1], 119891582 [ACTB_G1], 119891830 [ACTB_G1], 119892335 [ACTB_G1], 119898717 [ACTB_G1], 119898722 [ACTB_G1]).
casp7/119914744 [CASP7]/119919358 [CASP7] inhibits parp1 group (parp1, parp2, parp3, parp4) and actb2 group.
casp3a/119888653 [CASP3] inhibits sptan1, parp1 group, dffa and actb2 group.
cd40lg/faslg activates 119904788 [TNFRSF6]/119917367 [TNFRSF6].
119904788 [TNFRSF6]/119917367 [TNFRSF6] activates fadd and daxx.
daxx activates map3k5/si:ch211-1i11.3.
map3k5/si:ch211-1i11.3 activates mapk9 group (mapk9, mapk10, mapk8b, mapk8a) by phosphorylation.
mapk9 group inhibits bcl2l1/119885633 [BCL2L1] and bcl2b/119897619 [BCL2]/119897632 [BCL2] by phosphorylation.
mapk9 group activates bida.
mapk9 group activates badb, jun/june/119902398 [JUN] and fosaa/119908415 [FOS]/119909126 [FOS] by phosphorylation.
badb inhibits bcl2b/119897619 [BCL2]/119897632 [BCL2].
bcl2b/119897619 [BCL2]/119897632 [BCL2] inhibits baxa/zgc:153993.
bcl2l1/119885633 [BCL2L1] inhibits baxa/zgc:153993.
fosaa/119908415 [FOS]/119909126 [FOS] induces expression of tp53, 119904788 [TNFRSF6]/119917367 [TNFRSF6], cd40lg/faslg and bcl2l11.
jun/june/119902398 [JUN] induces expression of tp53, 119904788 [TNFRSF6]/119917367 [TNFRSF6], cd40lg/faslg and bcl2l11.
119903999 [CFLAR] inhibits casp10 group.
The complex of traf2b/119892126 [TRAF2]/119914658 [TRAF2] + ern1/119898754 [ERN1] activates map3k5/si:ch211-1i11.3.
eif2ak3 activates eif2s1b by phosphorylation.
eif2s1b activates atf4b/atf4a.
atf4b/atf4a induces expression of ddit3.
ddit3 indirectly inhibits bcl2l1/119885633 [BCL2L1] and bcl2b/119897619 [BCL2]/119897632 [BCL2].
Calcium cation activates capn1 group (capn1, capn2l, capn8, 119895757 [CAPN1], 119899878 [CAPN1], 119909865 [CAPN1], 119910299 [CAPN1], 119910300 [CAPN1], 119910301 [CAPN1], 119917655 [CAPN1], 119899882 [CAPN2], 119917657 [CAPN2]).
119900919 [GZMB] group (119900919 [GZMB], 119900920 [GZMB], 119900921 [GZMB], 119901366 [GZMB], 119903901 [GZMB]) inhibits tuba1a group (tuba1a, tuba5, 119896303 [TUBA], 119900328 [TUBA], 119900336 [TUBA], 119900344 [TUBA], 119903977 [TUBA], 119903978 [TUBA], 119905028 [TUBA], 119905116 [TUBA], 119905118 [TUBA], 119905160 [TUBA], 119915733 [TUBA], 119918273 [TUBA]), mcl1b, lmnl3 group, parp1 group and dffa.
119900919 [GZMB] group activates casp3a/119888653 [CASP3], casp7/119914744 [CASP7]/119919358 [CASP7], casp10 group and bida.
tnfa/119897144 [TNF] activates tnfrsf1a.
tnfrsf1a activates the complex of fadd + tradd and the complex of traf2b/119892126 [TRAF2]/119914658 [TRAF2] + ripk1l + tradd.
The complex of fadd + tradd activates casp10 group.
traf2b/119892126 [TRAF2]/119914658 [TRAF2] activates dab2ipb/119891528 [DAB2IP] and map3k14a/map3k14b.
dab2ipb/119891528 [DAB2IP] activates map3k5/si:ch211-1i11.3.
map3k14a/map3k14b activates ikbkb group (ikbkb, 119915458 [IKBKA], 119917364 [IKBKA], 119905773 [IKBKG], 119919380 [IKBKG]) by phosphorylation.
ikbkb group activates nfkbiaa/nfkbiab by phosphorylation.
nfkbiaa/nfkbiab dissociates from nfkb1/rela.
nfkb1/rela induces expression of ptpn13, 119903999 [CFLAR], birc2 group (birc2, xiap, birc5b, birc5a, 119887883 [BIRC5]), gadd45ga group (gadd45ga, gadd45ab, gadd45aa, gadd45gb.1, 119888990 [GADD45], 119910438 [GADD45], 119915101 [GADD45]), traf2b/119892126 [TRAF2]/119914658 [TRAF2] and bcl2l1/119885633 [BCL2L1].
The complex of casp2 + pidd1 activates bida.
ctsba group (ctsba, ctsc, napsa, ctsf, ctsh, ctsk, cts12, ctsl.1, ctso, ctss2.1, ctss1, ctsz, 119890271 [CTSD], 119890600 [CTSD], 119890554 [CTSH], 119882211 [CTSK], 119892265 [CTSL], 119892266 [CTSL], 119892267 [CTSL], 119892268 [CTSL], 119882210 [CTSS], 119901806 [CTSZ]) inhibits bcl2l1/119885633 [BCL2L1], bcl2b/119897619 [BCL2]/119897632 [BCL2] and birc2 group.
ctsba group activates bida.
birc2 group inhibits 119905914 [CASP9]/119915377 [CASP9]/119915381 [CASP9], casp3a/119888653 [CASP3] and casp7/119914744 [CASP7]/119919358 [CASP7].
119905914 [CASP9]/119915377 [CASP9]/119915381 [CASP9] inhibits parp1 group.
119905914 [CASP9]/119915377 [CASP9]/119915381 [CASP9] activates 119896761 [CASP6]/119898911 [CASP6]/119898913 [CASP6], casp3a/119888653 [CASP3] and casp7/119914744 [CASP7]/119919358 [CASP7].
mcl1b inhibits bcl2l11.
bcl2l11 inhibits bcl2l1/119885633 [BCL2L1] and bcl2b/119897619 [BCL2]/119897632 [BCL2].
bcl2l11 activates baxa/zgc:153993.
119883067 [DIABLO]/119883334 [DIABLO]/119906595 [DIABLO] inhibits birc2 group.
septin4b/119894842 [SEPT4] inhibits birc2 group.
119903298 [HTRA2] inhibits birc2 group.
atm activates tp53 by phosphorylation.
tp53 induces expression of baxa/zgc:153993, pidd1, bida, apaf1, 119904788 [TNFRSF6]/119917367 [TNFRSF6] and hdr/tnfrsfa/119918688 [TNFRSF10A_B].
119904122 [CYC]/119912565 [CYC] activates 119905914 [CASP9]/119915377 [CASP9]/119915381 [CASP9].
119904122 [CYC]/119912565 [CYC] binds apaf1.
apaf1 activates 119905914 [CASP9]/119915377 [CASP9]/119915381 [CASP9].
ngfb/ngfa activates ntrk1.
ntrk1 indirectly activates pik3cb group (pik3cb, pik3cd, pik3r3b, pik3r2, pik3r1, 119900335 [PIK3CA_B_D], 119902325 [PIK3CA_B_D], zgc:158659, 119891547 [PIK3R1_2_3], 119900503 [PIK3R1_2_3], 119902368 [PIK3R1_2_3]) and hrasb/kras/zgc:55558.
hrasb/kras/zgc:55558 activates raf1a.
raf1a activates map2k1/map2k2a/map2k2b by phosphorylation.
map2k1/map2k2a/map2k2b activates mapk3/mapk1 by phosphorylation.
mapk3/mapk1 indirectly induces expression of bcl2b/119897619 [BCL2]/119897632 [BCL2].
pik3cb group activates Phosphatidylinositol-3,4,5-trisphosphate.
Phosphatidylinositol-3,4,5-trisphosphate activates pdpk1b.
pdpk1b activates akt2 group (akt2, akt3b, akt1, akt3a, 119895081 [AKT], 119896812 [AKT]) by phosphorylation.
akt2 group inhibits badb by phosphorylation.
akt2 group activates ikbkb group by phosphorylation.
csf2rb activates hrasb/kras/zgc:55558.
csf2rb indirectly activates pik3cb group.

Genes:
119881916: actin, cytoplasmic-like [K05692]
119882210: LOW QUALITY PROTEIN: cathepsin S-like [K01368; EC 3.4.22.27]
119882211: cathepsin K-like [K01371; EC 3.4.22.38]
atm (119882548): serine-protein kinase ATM isoform X1 [K04728; EC 2.7.11.1]
akt2 (119882692): RAC-beta serine/threonine-protein kinase isoform X1 [K04456; EC 2.7.11.1]
ctsc (119882707): dipeptidyl peptidase 1 [K01275; EC 3.4.14.1]
119883067: diablo homolog, mitochondrial-like [K10522]
pik3cb (119883088): phosphatidylinositol 4,5-bisphosphate 3-kinase catalytic subunit beta isoform [K00922; EC 2.7.1.153]
119883334: diablo homolog, mitochondrial-like [K10522]
septin4b (119883415): septin 4b isoform X1 [K16943]
birc2 (119884738): baculoviral IAP repeat-containing protein 2 [K16060]
actb2 (119885147): actin, cytoplasmic 2 [K05692]
atf4b (119885408): activating transcription factor 4b [K04374]
napsa (119885426): napsin-A [K01379; EC 3.4.23.5]
csf2rb (119885508): cytokine receptor common subunit beta [K04738]
119885618: inositol 1,4,5-triphosphate receptor type 1 [K04958]
119885633: Bcl-2-like 1 (apoptosis regulator Bcl-X) [K04570]
ctsz (119885934): cathepsin Z [K08568; EC 3.4.18.1]
mapk3 (119886325): mitogen-activated protein kinase 3 [K04371; EC 2.7.11.24]
119886455: inositol 1,4,5-triphosphate receptor type 1 [K04958]
parp3 (119886478): protein mono-ADP-ribosyltransferase PARP3 [K10798; EC 2.4.2.-]
119886483: inositol 1,4,5-triphosphate receptor type 1 [K04958]
ddit3 (119886641): DNA damage-inducible transcript 3 protein [K04452]
zgc:55558 (119886647): zgc:55558 [K07827]
ngfb (119886942): nerve growth factor [K02582]
119887883: baculoviral IAP repeat-containing protein 5 [K08731]
cd40lg (119888531): CD40 ligand [K04389]
ctso (119888553): cathepsin O isoform X1 [K01374; EC 3.4.22.42]
mapk9 (119888580): mitogen-activated protein kinase 9 isoform X1 [K04440; EC 2.7.11.24]
119888653: caspase-3-like [K02187; EC 3.4.22.56]
ctsf (119888922): cathepsin F [K01373; EC 3.4.22.41]
nfkb1 (119888973): nuclear factor NF-kappa-B p105 subunit isoform X1 [K02580]
119888990: growth arrest and DNA-damage-inducible protein [K04402]
xiap (119889051): E3 ubiquitin-protein ligase XIAP isoform X1 [K04725; EC 2.3.2.27]
ern1 (119889172): LOW QUALITY PROTEIN: serine/threonine-protein kinase/endoribonuclease IRE1 [K08852; EC 2.7.11.1, 3.1.26.-]
tradd (119890025): tumor necrosis factor receptor type 1-associated DEATH domain protein [K03171]
119890271: cathepsin D [K01379; EC 3.4.23.5]
lmnl3 (119890351): lamin L3 isoform X1 [K07611]
fadd (119890367): protein FADD [K02373]
ctsba (119890479): cathepsin B [K01363; EC 3.4.22.1]
119890554: pro-cathepsin H-like [K01366; EC 3.4.22.16]
zgc:153993 (119890589): apoptosis regulator BAX [K02159]
119890600: cathepsin D-like [K01379; EC 3.4.23.5]
ikbkb (119891193): inhibitor of nuclear factor kappa-B kinase subunit beta isoform X1 [K07209; EC 2.7.11.10]
mapk1 (119891295): mitogen-activated protein kinase 1 [K04371; EC 2.7.11.24]
119891528: disabled homolog 2-interacting protein [K19901]
119891547: phosphatidylinositol 3-kinase regulatory subunit alpha-like isoform X1 [K02649]
119891579: actin, non-muscle 6.2 [K05692]
119891581: actin, non-muscle 6.2-like [K05692]
119891582: actin-3-like isoform X1 [K05692]
prf1.5 (119891769): perforin 1.5 [K07818]
119891830: actin, cytoplasmic-like [K05692]
map3k14a (119891999): mitogen-activated protein kinase kinase kinase 14 [K04466; EC 2.7.11.25]
endog (119892012): endonuclease G, mitochondrial [K01173]
baxa (119892082): BCL2 associated X, apoptosis regulator a [K02159]
119892126: TNF receptor-associated factor 2-like isoform X1 [K03173; EC 2.3.2.27]
hdr (119892131): hematopoietic death receptor isoform X1 [K04722]
gadd45ga (119892201): growth arrest and DNA-damage-inducible, gamma a [K04402]
119892265: procathepsin L-like [K01365; EC 3.4.22.15]
119892266: procathepsin L-like [K01365; EC 3.4.22.15]
119892267: procathepsin L-like [K01365; EC 3.4.22.15]
119892268: procathepsin L-like [K01365; EC 3.4.22.15]
119892335: actin, cytoplasmic-like [K05692]
bida (119893030): BH3 interacting domain death agonist isoform X1 [K04726]
kras (119893343): GTPase KRas [K07827]
itpr2 (119893420): inositol 1,4,5-trisphosphate receptor type 2 [K04959]
hrasb (119893575): HRas proto-oncogene, GTPase b [K02833]
map2k1 (119893612): dual specificity mitogen-activated protein kinase kinase 1 isoform X1 [K04368; EC 2.7.12.2]
119893808: perforin 1 [K07818]
ctsh (119894208): pro-cathepsin H [K01366; EC 3.4.22.16]
pidd1 (119894324): p53-induced death domain-containing protein 1 isoform X1 [K10130]
119894842: septin-5-like [K16943]
119895081: RAC-beta serine/threonine-protein kinase-like [K04456; EC 2.7.11.1]
aifm1 (119895094): apoptosis-inducing factor 1, mitochondrial isoform X1 [K04727; EC 1.-.-.-]
119895757: calpain-1 catalytic subunit-like [K01367; EC 3.4.22.52]
prf1.3 (119895781): perforin-1.3 [K07818]
119896303: tubulin alpha chain-like [K07374]
119896761: caspase-6-like [K04396; EC 3.4.22.59]
119896812: RAC-gamma serine/threonine-protein kinase-like [K04456; EC 2.7.11.1]
ctsk (119897014): cathepsin K [K01371; EC 3.4.22.38]
ctss2.1 (119897015): cathepsin S, ortholog2, tandem duplicate 1 isoform X1 [K01368; EC 3.4.22.27]
mcl1b (119897019): induced myeloid leukemia cell differentiation protein Mcl-1b [K02539]
ntrk1 (119897108): high affinity nerve growth factor receptor [K03176; EC 2.7.10.1]
119897136: LOW QUALITY PROTEIN: lamin-A-like [K12641]
119897144: tumor necrosis factor superfamily, member 2 [K03156]
si:ch211-1i11.3 (119897276): mitogen-activated protein kinase kinase kinase 5 isoform X1 [K04426; EC 2.7.11.25]
tnfrsf1a (119897443): tumor necrosis factor receptor superfamily member 1A isoform X1 [K03158]
casp2 (119897458): caspase-2 isoform X1 [K02186; EC 3.4.22.55]
119897619: apoptosis regulator Bcl-2 [K02161]
119897632: apoptosis regulator Bcl-2 [K02161]
akt3b (119898122): RAC-gamma serine/threonine-protein kinase [K04456; EC 2.7.11.1]
atf4a (119898630): cyclic AMP-dependent transcription factor ATF-4 isoform X1 [K04374]
119898709: perforin 1 [K07818]
119898717: actin, cytoplasmic 2 [K05692]
119898722: actin, cytoplasmic 2 [K05692]
119898754: serine/threonine-protein kinase/endoribonuclease IRE1-like isoform X1 [K08852; EC 2.7.11.1, 3.1.26.-]
casp3a (119898808): caspase-3a [K02187; EC 3.4.22.56]
119898886: perforin 1 [K07818]
119898911: caspase-6-like [K04396; EC 3.4.22.59]
119898913: caspase-6-like isoform X1 [K04396; EC 3.4.22.59]
119899714: perforin 1 [K07818]
119899716: perforin 1 [K07818]
119899717: perforin 1 [K07818]
119899718: perforin 1 [K07818]
119899878: calpain-1 catalytic subunit-like [K01367; EC 3.4.22.52]
capn2l (119899880): calpain 2, (m/II) large subunit, like [K03853; EC 3.4.22.53]
capn8 (119899881): calpain-8 [K03853; EC 3.4.22.53]
119899882: calpain-2 catalytic subunit-like [K03853; EC 3.4.22.53]
pik3r3b (119900224): phosphoinositide-3-kinase, regulatory subunit 3b (gamma) isoform X1 [K02649]
119900328: tubulin alpha-1A chain-like [K07374]
119900335: phosphatidylinositol 4,5-bisphosphate 3-kinase catalytic subunit alpha isoform-like isoform X1 [K00922; EC 2.7.1.153]
119900336: tubulin alpha-1A chain-like [K07374]
119900344: tubulin alpha chain-like [K07374]
119900503: phosphatidylinositol 3-kinase regulatory subunit beta-like [K02649]
map2k2a (119900881): LOW QUALITY PROTEIN: dual specificity mitogen-activated protein kinase kinase 2a [K04369; EC 2.7.12.2]
119900919: granzyme E-like [K01353; EC 3.4.21.79]
119900920: granzyme E-like [K01353; EC 3.4.21.79]
119900921: granzyme B(G,H)-like [K01353; EC 3.4.21.79]
faslg (119901000): tumor necrosis factor ligand superfamily member 6 [K04389]
jun (119901002): transcription factor AP-1 isoform X1 [K04448]
cts12 (119901049): procathepsin L [K01365; EC 3.4.22.15]
gadd45ab (119901218): growth arrest and DNA-damage-inducible, alpha, b [K04402]
lmnb2 (119901306): lamin-B2 [K07611]
119901366: granzyme D-like [K01353; EC 3.4.21.79]
parp2 (119901781): poly [ADP-ribose] polymerase 2 isoform X1 [K10798, K28005; EC 2.4.2.-, 2.4.2.30]
119901806: cathepsin Z [K08568; EC 3.4.18.1]
ripk1l (119902043): receptor-interacting serine/threonine-protein kinase 1 isoform X1 [K02861; EC 2.7.11.1]
bcl2b (119902077): apoptosis regulator Bcl-2 [K02161]
pik3r2 (119902234): phosphatidylinositol 3-kinase regulatory subunit beta isoform X1 [K02649]
gadd45aa (119902265): growth arrest and DNA-damage-inducible, alpha, a [K04402]
119902325: phosphatidylinositol 4,5-bisphosphate 3-kinase catalytic subunit alpha isoform [K00922; EC 2.7.1.153]
119902368: phosphatidylinositol 3-kinase regulatory subunit gamma-like [K02649]
119902398: transcription factor AP-1-like [K04448]
119902446: caspase-8-like [K04398; EC 3.4.22.61]
119902447: caspase-8-like [K04398; EC 3.4.22.61]
119902448: caspase-8-like [K04398; EC 3.4.22.61]
map2k2b (119902918): dual specificity mitogen-activated protein kinase kinase 2b [K04369; EC 2.7.12.2]
119903298: serine protease HTRA2, mitochondrial-like isoform X1 [K08669; EC 3.4.21.108]
119903901: granzyme B-like [K01353; EC 3.4.21.79]
119903977: tubulin alpha chain isoform X1 [K07374]
119903978: tubulin alpha chain-like isoform X1 [K07374]
119903999: CASP8 and FADD-like apoptosis regulator [K04724]
119904122: cytochrome c [K08738]
casp10 (119904125): caspase-8 [K04398; EC 3.4.22.61]
parp4 (119904524): protein mono-ADP-ribosyltransferase PARP4 isoform X1 [K10798; EC 2.4.2.-]
119904788: tumor necrosis factor receptor superfamily member 6 [K04390]
119905028: tubulin alpha chain-like [K07374]
itpr3 (119905085): inositol 1,4,5-trisphosphate receptor type 3 isoform X1 [K04960]
119905116: tubulin alpha-1B chain-like [K07374]
tuba1a (119905117): tubulin alpha-1A chain [K07374]
119905118: tubulin alpha chain-like [K07374]
119905160: tubulin alpha-1B chain [K07374]
tuba5 (119905211): tubulin alpha 5 [K07374]
raf1a (119905315): raf-1 proto-oncogene, serine/threonine kinase a isoform X1 [K04366; EC 2.7.11.1]
pik3cd (119905617): phosphatidylinositol 4,5-bisphosphate 3-kinase catalytic subunit delta isoform [K00922; EC 2.7.1.153]
dffa (119905736): DNA fragmentation factor subunit alpha [K02310]
119905773: NF-kappa-B essential modulator-like [K07210]
bcl2l1 (119905809): bcl-2-like protein 1 [K04570]
dffb (119905847): DNA fragmentation factor subunit beta [K02311; EC 3.-.-.-]
119905914: caspase-9-like [K04399; EC 3.4.22.62]
birc5b (119906056): baculoviral IAP repeat-containing protein 5b [K08731]
ngfa (119906156): neurotrophin-7 [K02582]
119906595: diablo homolog, mitochondrial-like [K10522]
tnfa (119906688): tumor necrosis factor a (TNF superfamily, member 2) [K03156]
ctss1 (119906692): cathepsin S, ortholog 1 isoform X1 [K01368; EC 3.4.22.27]
daxx (119906993): death domain-associated protein 6 [K02308]
119907959: lamin-A-like isoform X1 [K12641]
119908415: proto-oncogene c-Fos-like [K04379]
nfkbiaa (119908908): nuclear factor of kappa light polypeptide gene enhancer in B-cells inhibitor, alpha a [K04734]
119909126: proto-oncogene c-Fos-like [K04379]
parp1 (119909255): poly [ADP-ribose] polymerase 1 [K24070; EC 2.4.2.30]
eif2s1b (119909531): eukaryotic translation initiation factor 2 subunit 1b [K03237]
map3k5 (119909551): mitogen-activated protein kinase kinase kinase 5 isoform X1 [K04426; EC 2.7.11.25]
fosaa (119909776): proto-oncogene c-Fos [K04379]
119909865: calpain-1 catalytic subunit-like [K01367; EC 3.4.22.52]
eif2ak3 (119910044): eukaryotic translation initiation factor 2-alpha kinase 3 [K08860; EC 2.7.11.1]
119910299: calpain-1 catalytic subunit-like [K01367; EC 3.4.22.52]
119910300: calpain-A-like isoform X1 [K01367; EC 3.4.22.52]
119910301: calpain-1 catalytic subunit-like [K01367; EC 3.4.22.52]
119910438: growth arrest and DNA-damage-inducible protein [K04402]
akt1 (119910551): RAC-alpha serine/threonine-protein kinase [K04456; EC 2.7.11.1]
nfkbiab (119910732): nuclear factor of kappa light polypeptide gene enhancer in B-cells inhibitor, alpha b [K04734]
119910909: tumor necrosis factor ligand superfamily member 10 [K04721]
ctsl.1 (119910934): cathepsin L.1 isoform X1 [K01365; EC 3.4.22.15]
119911248: perforin 1 [K07818]
badb (119911743): BCL2 associated agonist of cell death b isoform X1 [K02158]
rela (119911844): transcription factor p65 isoform X1 [K04735]
tp53 (119911875): cellular tumor antigen p53 [K04451]
zgc:158659 (119912407): phosphatidylinositol 4,5-bisphosphate 3-kinase catalytic subunit alpha isoform [K00922; EC 2.7.1.153]
119912565: cytochrome c [K08738]
119912960: tumor necrosis factor ligand superfamily member 10 [K04721]
capn1 (119913377): calpain-1 catalytic subunit [K01367; EC 3.4.22.52]
pik3r1 (119914041): phosphatidylinositol 3-kinase regulatory subunit alpha isoform X1 [K02649]
tnfrsfa (119914185): tumor necrosis factor receptor superfamily, member a isoform X1 [K04722]
dab2ipb (119914228): DAB2 interacting protein b isoform X1 [K19901]
ptpn13 (119914239): tyrosine-protein phosphatase non-receptor type 13 isoform X1 [K02374]
lmnb1 (119914511): lamin-B1 [K07611]
sptan1 (119914545): spectrin alpha chain, non-erythrocytic 1 isoform X1 [K06114]
119914658: TNF receptor-associated factor 2-like [K03173; EC 2.3.2.27]
traf2b (119914703): TNF receptor-associated factor 2 [K03173; EC 2.3.2.27]
119914744: caspase-7-like [K04397; EC 3.4.22.60]
mapk10 (119915031): mitogen-activated protein kinase 10 isoform X1 [K04440; EC 2.7.11.24]
june (119915034): junE proto-oncogene, AP-1 transcription factor subunit [K04448]
gadd45gb.1 (119915100): growth arrest and DNA-damage-inducible, gamma b, tandem duplicate 1 [K04402]
119915101: growth arrest and DNA-damage-inducible protein [K04402]
119915377: caspase-9-like [K04399; EC 3.4.22.62]
119915381: caspase-9-like [K04399; EC 3.4.22.62]
119915458: inhibitor of nuclear factor kappa-B kinase subunit alpha-like isoform X1 [K04467; EC 2.7.11.10]
pdpk1b (119915538): 3-phosphoinositide-dependent protein kinase 1 [K06276; EC 2.7.11.1]
mapk8b (119915573): mitogen-activated protein kinase 8 isoform X1 [K04440; EC 2.7.11.24]
119915733: tubulin alpha-8 chain-like [K07374]
casp7 (119916041): caspase-7 [K04397; EC 3.4.22.60]
birc5a (119916083): baculoviral IAP repeat-containing protein 5a [K08731]
map3k14b (119916377): uncharacterized protein LOC119916377 [K04466; EC 2.7.11.25]
akt3a (119916983): RAC-gamma serine/threonine-protein kinase isoform X1 [K04456; EC 2.7.11.1]
mapk8a (119917030): mitogen-activated protein kinase 8 isoform X1 [K04440; EC 2.7.11.24]
bcl2l11 (119917176): bcl-2-like protein 11 isoform X1 [K16341]
119917364: inhibitor of nuclear factor kappa-B kinase subunit alpha-like isoform X1 [K04467; EC 2.7.11.10]
119917367: tumor necrosis factor receptor superfamily member 6 [K04390]
119917655: calpain-1 catalytic subunit-like [K01367; EC 3.4.22.52]
119917657: calpain-2 catalytic subunit-like [K03853; EC 3.4.22.53]
apaf1 (119918136): apoptotic protease-activating factor 1 isoform X1 [K02084]
119918273: tubulin alpha chain-like [K07374]
119918688: tumor necrosis factor receptor superfamily member 10A/B [K04722]
119919358: caspase-3-like [K04397; EC 3.4.22.60]
119919380: NF-kappa-B essential modulator-like [K07210]

Compounds on the reference map, across all species:
Hydrogen peroxide; Calcium cation; Sphingosine; Phosphatidylinositol-3,4,5-trisphosphate

Name of this pathway: Apoptosis - Micropterus salmoides (largemouth bass)
KEGG pathway msam04210
Class: Cellular Processes > Cell growth and death

Apoptosis is a genetically programmed process for the elimination of damaged or redundant cells by activation of caspases (aspartate-specific cysteine proteases). The onset of apoptosis is controlled by numerous interrelating processes. The 'extrinsic' pathway involves stimulation of members of the tumor necrosis factor (TNF) receptor subfamily, such as TNFRI, CD95/Fas or TRAILR (death receptors), located at the cell surface, by their specific ligands, such as TNF-alpha, FasL or TRAIL, respectively. The 'intrinsic' pathway is activated mainly by non-receptor stimuli, such as DNA damage, ER stress, metabolic stress, UV radiation or growth-factor deprivation. The central event in the 'intrinsic' pathway is the mitochondrial outer membrane permeabilization (MOMP), which leads to the release of cytochrome c. These two pathways converge at the level of effector caspases, such as caspase-3 and caspase-7. The third major pathway is initiated by the constituents of cytotoxic granules (e.g. Perforin and Granzyme B) that are released by CTLs (cytotoxic T-cells) and NK (natural killer) cells. Granzyme B, similarly to the caspases, cleaves its substrates after aspartic acid residues, suggesting that this protease has the ability to activate members of the caspase family directly. It is the balance between the pro-apoptotic and anti-apoptotic signals that eventually determines whether cells will undergo apoptosis, survive or proliferate. TNF family of ligands activates anti-apoptotic or cell-survival signals as well as apoptotic signals. NGF and Interleukin-3 promotes the survival, proliferation and differentiation of neurons or hematopoietic cells, respectively. Withdrawal of these growth factors leads to cell death, as described above.

Related pathways:
MAPK signaling pathway; Calcium signaling pathway; p53 signaling pathway; Protein processing in endoplasmic reticulum
